Proteasome - Candidatus Woesearchaeota archaeon NC_groundwater_85_Ag_S-0.1um_31_13
KEGG pathway war03050
Organism: Candidatus Woesearchaeota archaeon NC_groundwater_85_Ag_S-0.1um_31_13 (Prokaryotes > Archaea > Woesearchaeota > unclassified Woesearchaeota)
The steps and any description are KEGG's general ones. This genome's genes are matched to them by orthology.
Only part of this genome's gene assignments is listed here.
Class: Genetic Information Processing > Folding, sorting and degradation

## Genes
  psmA (HYS32_03725): (GenBank) archaeal proteasome endopeptidase complex subunit alpha [K03432; EC 3.4.25.1]
  HYS32_04355: proteasome subunit beta [K03433; EC 3.4.25.1]
